A KEGG organism pathway
Organism: Devosia rhodophyticola (Prokaryotes > Bacteria > Alphaproteobacteria > Devosia)
The steps and any description are KEGG's general ones. This genome's genes are matched to them by orthology.

Reaction sequence 1
1) D-Glucose 1-phosphate => dTDP-glucose. dTTP + D-Glucose 1-phosphate <=> Diphosphate + dTDP-glucose (R02328, EC 2.7.7.24). Catalysed by glucose-1-phosphate thymidylyltransferase: rfbA (PSQ90_03205).
2) dTDP-glucose => dTDP-4-oxo-6-deoxy-D-glucose. dTDP-glucose <=> dTDP-4-oxo-6-deoxy-D-glucose + H2O (R06513, EC 4.2.1.46). Catalysed by dTDP-glucose 4,6-dehydratase: rfbB (PSQ90_03215).
3) dTDP-4-oxo-6-deoxy-D-glucose <=> dTDP-4-dehydro-beta-L-rhamnose (R06514, EC 5.1.3.13). Catalysed by dTDP-4-dehydrorhamnose 3,5-epimerase: rfbC (PSQ90_03210).
4) dTDP-4-dehydro-beta-L-rhamnose => dTDP-L-rhamnose. dTDP-L-rhamnose + NADP+ <=> dTDP-4-dehydro-beta-L-rhamnose + NADPH + H+ (R02777, EC 1.1.1.133). Catalysed by dTDP-4-dehydrorhamnose reductase: rfbD (PSQ90_03220).

Further reactions
* D-Glucose 1-phosphate <=> D-Glucose 6-phosphate (R08639, EC 5.4.2.2). Catalysed by phosphoglucomutase: PSQ90_13490.
* 1D-myo-Inositol 3-phosphate => myo-Inositol. 1D-myo-Inositol 3-phosphate + H2O <=> myo-Inositol + Orthophosphate (R01187, EC 3.1.3.25). Catalysed by myo-inositol-1(or 4)-monophosphatase: PSQ90_03655, PSQ90_11400, PSQ90_16550.
* myo-Inositol => 2,4,6/3,5-Pentahydroxycyclohexanone. myo-Inositol + NAD+ <=> 2,4,6/3,5-Pentahydroxycyclohexanone + NADH + H+ (R01183, EC 1.1.1.18). Catalysed by myo-inositol 2-dehydrogenase / D-chiro-inositol 1-dehydrogenase: PSQ90_00645, iolG (PSQ90_10840).

Name of this pathway: Streptomycin biosynthesis - Devosia rhodophyticola
KEGG pathway drp00521
Class: Metabolism > Biosynthesis of other secondary metabolites

Modules complete in this genome
* dTDP-L-Rha biosynthesis, Glc-1P => dTDP-L-Rha (M00793)
